Ubiquinone biosynthesis in Egretta garzetta

Class: Cofactor biosynthesis. Proteins placed by automatic annotation (unreviewed entries).

Member: 4-hydroxybenzoate polyprenyltransferase (EC 2.5.1.39). Genes: Z169_14411 (A0A091JR92)
  all-trans-decaprenyl diphosphate + 4-hydroxybenzoate = 4-hydroxy-3-(all-trans-decaprenyl)benzoate + diphosphate [RHEA:44564]
  menadiol + (2E,6E,10E)-geranylgeranyl diphosphate = menaquinol-4 + diphosphate [RHEA:74083]
Other members. Genes: Z169_00733 (A0A091JFQ4), Z169_06123 (A0A091K7D5)
